EMBL GEMs Mycobacterium hiberniae ATCC 49874: Arginine and proline metabolism
Organism: Mycobacterium hiberniae ATCC 49874
23 reactions and 22 genes.
The model file names no subsystems; reactions are grouped by the subsystem or pathway that their identifiers have in BiGG, VMH, KEGG or MetaCyc, so a group may be only a fragment of its pathway.

1. Acetylornithine deacetylase, EC 3.5.1.16
   N2-Acetyl-L-ornithine + H2O -> Acetate + Ornithine  (cytosol)
   Genes: WP_085135658.1

2. Ornithine carbamoyltransferase, EC 2.1.3.3
   Carbamoyl phosphate + Ornithine <-> L-Citrulline + H+ + Phosphate  (cytosol)
   Genes: WP_085133711.1

3. Argininosuccinate synthase, EC 6.3.4.5
   L-Aspartate + ATP + L-Citrulline -> AMP + N(omega)-(L-Arginino)succinate + H+ + Diphosphate  (cytosol)
   Genes: WP_085133715.1

4. Argininosuccinate lyase, EC 4.3.2.1
   N(omega)-(L-Arginino)succinate <-> L-Arginine + Fumarate  (cytosol)
   Genes: WP_085133731.1

5. Arginine decarboxylase, EC 4.1.1.19
   L-Arginine + H+ -> Agmatine + CO2  (cytosol)
   Genes: WP_085134546.1

6. Agmatinase, EC 3.5.3.11
   Agmatine + H2O -> Putrescine + Urea  (cytosol)

7. Putrescine Transaminase, EC 2.6.1.82
   2-Oxoglutarate + Putrescine -> 4-Aminobutanal + L-Glutamate  (cytosol)

8. Aminobutyraldehyde dehydrogenase, EC 1.2.1.3
   4-Aminobutanal + H2O + NAD+ -> 4-Aminobutanoate + 2 H+ + NADH  (cytosol)
   Genes: WP_085133849.1

9. 4-aminobutyrate transaminase, EC 2.6.1.19
   4-Aminobutanoate + 2-Oxoglutarate -> L-Glutamate + Succinic semialdehyde  (cytosol)
   Genes: WP_085133805.1

10. N-acetylglutamate synthase, EC 2.3.1.1
   Acetyl-CoA + L-Glutamate -> N-Acetyl-L-glutamate + CoA + H+  (cytosol)
   Genes: WP_085133705.1 or WP_085134522.1

11. Acetylglutamate kinase, EC 2.7.2.8
   N-Acetyl-L-glutamate + ATP -> N-Acetyl-L-glutamyl 5-phosphate + ADP  (cytosol)
   Genes: WP_085133707.1

12. N-acetyl-g-glutamyl-phosphate reductase, EC 1.2.1.38
   N-Acetyl-L-glutamate 5-semialdehyde + NADP+ + Phosphate <-> N-Acetyl-L-glutamyl 5-phosphate + H+ + NADPH  (cytosol)
   Genes: WP_085133703.1

13. Acetylornithine transaminase, EC 2.6.1.11
   N2-Acetyl-L-ornithine + 2-Oxoglutarate <-> N-Acetyl-L-glutamate 5-semialdehyde + L-Glutamate  (cytosol)
   Genes: WP_085133709.1

14. N-acetylornithine deacetylase
   N-Acetyl-L-glutamate 5-semialdehyde + H2O -> Acetate + L-Glutamate 5-semialdehyde  (cytosol)
   Genes: WP_085135658.1

15. L-glutamate 5-semialdehyde dehydratase (spontaneous)
   L-Glutamate 5-semialdehyde -> 1-Pyrroline-5-carboxylate + H+ + H2O  (cytosol)
   Genes: none (spontaneous)

16. Pyrroline-5-carboxylate reductase, EC 1.5.1.2
   1-Pyrroline-5-carboxylate + 2 H+ + NADPH -> NADP+ + L-Proline  (cytosol)
   Genes: WP_085136540.1

17. Pyrroline-5-carboxylate reductase(nadh), EC 1.5.99.8
   1-Pyrroline-5-carboxylate + 2 H+ + NADH -> NAD+ + L-Proline  (cytosol)
   Genes: WP_085136540.1

18. Glutamate 5-kinase, EC 2.7.2.11
   ATP + L-Glutamate -> ADP + L-Glutamate 5-phosphate  (cytosol)
   Genes: WP_085134740.1

19. Glutamate-5-semialdehyde dehydrogenase, EC 1.2.1.41
   L-Glutamate 5-phosphate + H+ + NADPH -> L-Glutamate 5-semialdehyde + NADP+ + Phosphate  (cytosol)
   Genes: WP_085134751.1

20. Glutamate 5 semialdehyde dehydrogenase, EC 1.2.1.41
   L-Glutamate 5-phosphate + H+ + NADH -> L-Glutamate 5-semialdehyde + NAD+ + Phosphate  (cytosol)
   Genes: WP_085134751.1

21. Succinate-semialdehyde dehydrogenase (NAD), EC 1.2.1.24
   H2O + NAD+ + Succinic semialdehyde -> 2 H+ + NADH + Succinate  (cytosol)
   Genes: WP_085135224.1 or WP_085135727.1 or (WP_085134154.1 and WP_085136315.1)

22. Succinate-semialdehyde dehydrogenase (NADP), EC 1.2.1.79
   H2O + NADP+ + Succinic semialdehyde -> 2 H+ + NADPH + Succinate  (cytosol)
   Genes: WP_085134154.1 or WP_085135224.1 or WP_085135751.1 or WP_085136315.1 or (WP_085134154.1 and WP_085136315.1)

23. Carbamoyl-phosphate synthase (glutamine-hydrolysing), EC 6.3.5.5
   2 ATP + L-Glutamine + H2O + Bicarbonate -> 2 ADP + Carbamoyl phosphate + L-Glutamate + 2 H+ + Phosphate  (cytosol)
   Genes: WP_085134556.1 or WP_085134635.1

Genes: WP_085133805.1, WP_085133849.1, WP_085133707.1, WP_085133705.1, WP_085134522.1, WP_085135658.1, WP_085133709.1, WP_085133703.1, WP_085134546.1, WP_085133731.1, WP_085133715.1, WP_085134556.1, WP_085134635.1, WP_085134751.1, WP_085134740.1, WP_085133711.1, WP_085136540.1, WP_085135224.1, WP_085135727.1, WP_085134154.1, WP_085136315.1, WP_085135751.1